Organism: Ostreococcus lucimarinus
Source: MapMan bin assignment (Mercator4 X4, Ensembl Plants 39)

Triacylglycerol lipase activities (5):
OSTLU_4077, OSTLU_31875, OSTLU_88172, OSTLU_41292, OSTLU_27638

Phospholipase activities (3):
OSTLU_17468, OSTLU_32074, OSTLU_50249

Fatty acid (9):
- OSTLU_49128 (predicted protein)
- OSTLU_40909 (hypothetical protein)
- OSTLU_37633 (predicted protein)
- OSTLU_26758 (predicted protein)
- OSTLU_40224 (predicted protein)
- OSTLU_16135 (hypothetical protein)
- OSTLU_13743 (predicted protein)
- OSTLU_12282 (predicted protein)
- OSTLU_26886 (predicted protein)

Glycerol (2):
OSTLU_30486, OSTLU_45141

MapMan bin: Lipid metabolism > lipid degradation
Identifier: 5.7
Parent bin: Lipid metabolism
Child terms with annotated genes: Lipid metabolism > lipid degradation > triacylglycerol lipase activities (5); Lipid metabolism > lipid degradation > phospholipase activities (3); Lipid metabolism > lipid degradation > fatty acid degradation (9); Lipid metabolism > lipid degradation > glycerol degradation (2)
